L-proline degradation into L-glutamate in Desulfovibrio subterraneus

Class: Amino-acid degradation. Proteins placed by automatic annotation (unreviewed entries).

Sub-pathway: L-glutamate from L-proline
Step 2 of 2: L-glutamate gamma-semialdehyde dehydrogenase (EC 1.2.1.88). Genes: putA_2 (DSM101010T_33720, A0A7J0BMM7)
  L-glutamate 5-semialdehyde + NAD(+) + H2O = L-glutamate + NADH + 2 H(+) [RHEA:30235]
